EMBL GEMs Virgibacillus dokdonensis Marseille P2545: Methionine Metabolism
Organism: Virgibacillus dokdonensis Marseille P2545
17 reactions and 11 genes.
The model file names no subsystems; reactions are grouped by the subsystem or pathway that their identifiers have in BiGG, VMH, KEGG or MetaCyc, so a group may be only a fragment of its pathway.

- Acetyl-CoA + L-Homoserine <=> CoA + O Acetyl L homoserine in the cytosol. Homoserine O trans acetylase (EC 2.3.1.31), encoded by WP_077701995.1 or WP_077702317.1 or WP_077706810.1.
- Hydrogen sulfide + O Acetyl L homoserine => Acetate + H+ + L-Homocysteine in the cytosol. O acetylhomoserine  thiol  lyase (EC 2.5.1.49), encoded by WP_077702317.1.
- 5-Methyltetrahydrofolate + L-Homocysteine => H+ + L-Methionine + 5,6,7,8-Tetrahydrofolate in the cytosol. Methionine synthase (EC 2.1.1.13), encoded by WP_077702659.1 or WP_077706599.1.
- ATP + H2O + L-Methionine => S-Adenosyl-L-methionine + Phosphate + Diphosphate in the cytosol. Methionine adenosyltransferase (EC 2.5.1.6), encoded by WP_077703224.1.
- S-Adenosyl-L-methionine + Cytosine <=> S-Adenosyl-L-homocysteine + H+ + 5-Methylcytosine in the cytosol. Cytosine 5 methyltransferase (EC 2.1.1.37), no gene assigned.
- S-Adenosyl-L-homocysteine + H2O => Adenine + S-Ribosyl-L-homocysteine in the cytosol. S-adenosylhomocysteine nucleosidase (EC 3.2.2.9), encoded by WP_077703476.1.
- H2O + L-Methionine => 2-Oxobutanoate + Ammonium + Methanethiol in the cytosol. Methionine g lyase (EC 4.4.1.11), encoded by WP_077703890.1.
- Hydrogen peroxide + L-Methionine => H2O + L-Methionine Sulfoxide in the cytosol. Methionine oxidation (spontaneous), spontaneous (no gene).
- L-Methionine Sulfoxide + Reduced thioredoxin => H2O + L-Methionine + Oxidized thioredoxin in the cytosol. L-methionine-S-oxide reductase (EC 1.8.4.14), encoded by WP_077703732.1.
- Hydrogen peroxide + L-Methionine => H2O + L-methionine-R-sulfoxide in the cytosol. Methionine oxidation 2 (spontaneous), spontaneous (no gene).
- L-methionine-R-sulfoxide + Reduced thioredoxin => H2O + L-Methionine + Oxidized thioredoxin in the cytosol. L-methionine-R-sulfoxide reductase (EC 1.8.4.14), encoded by WP_077703732.1.
- L-Homoserine + Succinyl-CoA => CoA + O-Succinyl-L-homoserine in the cytosol. Homoserine O-succinyltransferase (EC 2.3.1.46), encoded by WP_077701995.1.
- L-Cysteine + O-Succinyl-L-homoserine => L-Cystathionine + H+ + Succinate in the cytosol. O-succinylhomoserine lyase (L-cysteine) (EC 2.5.1.48), encoded by WP_077702317.1.
- L-Cystathionine + H2O => L-Homocysteine + Ammonium + Pyruvate in the cytosol. Cystathionine b-lyase (EC 4.4.1.8), encoded by WP_077703194.1.
- Hydrogen sulfide + O-Succinyl-L-homoserine => L-Homocysteine + Succinate in the cytosol. O succinylhomoserine lyase  H2S (EC 2.5.1.-, 2.5.1.48), encoded by WP_077702660.1.
- Hydrogen sulfide + O-Succinyl-L-homoserine => H+ + L-Homocysteine + Succinate in the cytosol. O-succinylhomoserine lyase (H2S) (EC 2.5.1.48), encoded by WP_077702317.1.
- H2O + O-Succinyl-L-homoserine => 2-Oxobutanoate + H+ + Ammonium + Succinate in the cytosol. O succinylhomoserine lyase  elimination   reversible (EC 4.2.99.9), encoded by WP_077702660.1.

Genes: WP_077703476.1, WP_077702317.1, WP_077703194.1, WP_077701995.1, WP_077706810.1, WP_077703224.1, WP_077703890.1, WP_077702659.1, WP_077706599.1, WP_077703732.1, WP_077702660.1